Propanoyl-CoA degradation in Sinorhizobium americanum

Class: Metabolic intermediate metabolism. Proteins placed by automatic annotation (unreviewed entries).

Sub-pathway: succinyl-CoA from propanoyl-CoA
Step 1 of 3: propionyl-CoA carboxylase (EC 6.4.1.3). Genes: pccA (SAMCFNEI73_pC0545, A0A1L3LW43)
  propanoyl-CoA + hydrogencarbonate + ATP = (S)-methylmalonyl-CoA + ADP + phosphate + H(+) [RHEA:23720]
